Organism: Vigna angularis
Source: PlantRegMap
Method: promoter motif matches that lie in conserved elements or pass the FunTFBS conservation filter

Targets with a functional binding site (FunTFBS) (20):
Vang0010ss01570 Vang0022ss02670 Vang0045ss01270 Vang0057ss00800 Vang0069ss02000 Vang0109s00620 Vang01g01500 Vang01g06340 Vang01g08430 Vang01g15800 Vang0204s00030 Vang0216s00350 Vang02g03970 Vang0364s00190 Vang04g07140 Vang06g11290 Vang06g15690 Vang06g19600 Vang0926s00020 Vang11g04800

Targets with a motif in a conserved element (133):
Vang05g02130, Vang02g07760, Vang09g03860, Vang05g06600, Vang11g09490, Vang04g12080, Vang06g05240, Vang0322s00110, Vang08g05570, Vang03g12600, Vang04g14590, Vang0182s00600, Vang03g02230, Vang0082s00390, Vang0255s00240, Vang06g08410, Vang11g15040, Vang0236s00060, Vang0407s00110, Vang0109s00520, Vang0394s00160, Vang11g06340, Vang0273s00040, Vang0030ss00240, Vang04g12160,
Vang03g13900, Vang06g16070, Vang0337s00120, Vang03g05550, Vang04g16950, Vang0923s00010, Vang0027ss00110, Vang04g17850, Vang0033ss00830, Vang11g11940, Vang07g07170, Vang01g04470, Vang07g07250, Vang0196s00110, Vang0051s00030, Vang0005s00210, Vang0112s00400, Vang03g06540, Vang07g06720, Vang0071ss00620, Vang07g03090, Vang0002ss01210, Vang0697s00060, Vang0033ss01660, Vang11g05820,
Vang09g03170, Vang03g14850, Vang08g04770, Vang09g08860, Vang1074s00010, Vang05g01810, Vang02g08790, Vang01g01550, Vang01g01660, Vang0789s00030, Vang08g00040, Vang10g06400, Vang03g14360, Vang04g17950, Vang02g13500, Vang06g11630, Vang0027ss00230, Vang0022ss04550, Vang05g04880, Vang11g00840, Vang0033ss01720, Vang06g11930, Vang04g00010, Vang06g17930, Vang11g02550,
Vang0002ss01800, Vang01g09960, Vang10g02790, Vang0488s00060, Vang11g00790, Vang0002ss00230, Vang07g02020, Vang03g03840, Vang0182s00240, Vang0010ss01310, Vang06g03460, Vang0221s00140, Vang02g06710, Vang0549s00050, Vang07g03500, Vang06g04950, Vang0030ss00320, Vang0033ss01200, Vang0010ss01510, Vang09g02850, Vang0626s00020, Vang04g00670, Vang0164s00290, Vang10g01060, Vang0022ss04420,
Vang0505s00100, Vang0272s00270, Vang0885s00040, Vang0295s00050, Vang06g15840, Vang11g14640, Vang09g02820, Vang0033ss01190, Vang06g13500, Vang07g03230, Vang07g01790, Vang0937s00020, Vang03g10710, Vang0110s00320, Vang0058ss00120, Vang11g18390, Vang11g04120, Vang11g07730, Vang01g11590, Vang0162s00120, Vang01g18680, Vang06g07300, Vang0156s00560, Vang03g10990, Vang1125s00010,
Vang02g14450, Vang06g09270, Vang06g14420, Vang04g02490, Vang07g03640, Vang03g12970, Vang04g15340, Vang11g15380

Regulon: Vang07g05950 targets
